# Peroxisome - Methanoculleus submarinus
KEGG pathway msum04146
Organism: Methanoculleus submarinus (Prokaryotes > Archaea > Methanobacteriota > Methanoculleus)
The steps and any description are KEGG's general ones. This genome's genes are matched to them by orthology.
Class: Cellular Processes > Transport and catabolism

## Genes
- OH143_05055: acyl--CoA ligase [K01897; EC 6.2.1.3]
- mvk (OH143_03285): mevalonate kinase [K00869; EC 2.7.1.36]
- OH143_11095: catalase [K03781; EC 1.11.1.6]
- OH143_02760: superoxide dismutase [K04564; EC 1.15.1.1]
